MapMan bin: Photosynthesis > photophosphorylation > photosystem II > LHC-II complex > component LHCb1/2/3
Species: Tarenaya hassleriana
Database: MapMan bin assignment (PLAZA 5.0)
Identifier: 1.1.1.1.1
Parent bin: Photosynthesis > photophosphorylation > photosystem II > LHC-II complex

Genes assigned to this bin (4):
- THA.LOC104812662
- THA.LOC104799908
- THA.LOC104826622
- THA.LOC104820637
